sulfoquinovosyl diacylglycerol biosynthesis

Organism: Spirodela polyrhiza
Source: SpirodelaCyc enzyme list, placed on PMN pathways by enzyme name (computationally predicted pathway/genome database)

Reaction steps:
1. UDP-α-D-glucose + sulfite + H+ => UDP-α-D-sulfoquinovopyranose + H2O (EC 3.13.1.1; RXN-1223)
   enzyme: UDP-sulfoquinovose synthase, encoded by SPIPO3G0018400
2. UDP-α-D-sulfoquinovopyranose + a 1,2-diacyl-sn-glycerol => a 1,2-diacyl-3-(6-sulfo-α-D-quinovosyl)-sn-glycerol + UDP + H+ (EC 2.4.1; RXN-1224)
   enzyme: sulfoquinovosyldiacylglycerol synthase, encoded by SPIPO23G0004800

Genes (2): SPIPO3G0018400, SPIPO23G0004800

Identifier: PWYQT-4427
Synonyms: SQDG biosynthesis
Pathway class: Fatty Acid and Lipid Biosynthesis
Evidence in the reference record: computational

Summary (from the reference record of this pathway):
Photosynthetic membranes, such as plant chloroplast membranes, need a certain amount of anionic lipids for their proper function. These anionic lipids can be either provided as phospholipids (i.e. phosphatidylglycerol) or sulfolipids (i.e. sulfoquinovosyldiacylglycerol or SQDG). SQDG is also classified as a glycolipid. However the characteristic structure of SQDG is the unique head group constituent sulfoquinovose, which is a derivative of glucose where 6-hydroxy is replaced by sulfonate. The synthesis of SQDG is not crucial under normal growth condition. It only becomes important when phosphate is limited[PMID 9465123]. Under such conditions, the increase of SQDG levels compensates the decrease of phospholipids and ensures a constant proportion of anionic lipids in chloroplast membranes [PMID 14675442].
